# 26 > 1 > 1 > 2 > 6

Organism: Solanum tuberosum
Source: MapMan bin assignment (Mercator4 v7, UniTato)

Genes assigned to this bin (5):
Soltu.DM.10G026690 Soltu.DM.12G000160 Soltu.DM.12G004540 Soltu.DM.11G023800 Soltu.DM.01G001650

Identifier: 26.1.1.2.6
Parent bin: External stimuli response > light > red/far red light > phytochrome signalling
